A KEGG organism pathway
Organism: Variovorax boronicumulans (Prokaryotes > Bacteria > Betaproteobacteria > Variovorax)
Projected from a reference pathway through KEGG orthologs, so not all of it need apply to this organism.

## Reactions
- Daidzin => Daidzein. Daidzin + H2O <=> Daidzein + beta-D-Glucose (R13051, EC 3.2.1.21). Catalysed by beta-glucosidase: CKY39_14985.
- Genistin => Genistein. Genistin + H2O <=> Genistein + beta-D-Glucose (R13052, EC 3.2.1.21). Catalysed by beta-glucosidase: CKY39_14985.
- Isoquercitrin => Quercetin. Isoquercitrin + H2O <=> Quercetin + beta-D-Glucose (R13065, EC 3.2.1.21). Catalysed by beta-glucosidase: CKY39_14985.
- Naringenin 7-O-beta-D-glucoside => Naringenin. Naringenin 7-O-beta-D-glucoside + H2O <=> Naringenin + beta-D-Glucose (R13081, EC 3.2.1.21). Catalysed by beta-glucosidase: CKY39_14985.

The pathway described above: Degradation of flavonoids - Variovorax boronicumulans
KEGG pathway vbo00946
Class: Metabolism > Biosynthesis of other secondary metabolites
